A KEGG organism pathway
Organism: Burkholderiales bacterium YL45 (Prokaryotes > Bacteria > Betaproteobacteria > unclassified Burkholderiales)
The steps and any description are KEGG's general ones. This genome's genes are matched to them by orthology.

[Reaction sequence 1]
1) L-Serine => O-Acetyl-L-serine. L-Serine + Acetyl-CoA <=> O-Acetyl-L-serine + CoA (R00586, EC 2.3.1.30). Catalysed by serine O-acetyltransferase: A4V04_03295.
2) O-Acetyl-L-serine + Hydrogen sulfide => L-Cysteine. O-Acetyl-L-serine + Hydrogen sulfide <=> L-Cysteine + Acetate (R00897, EC 2.5.1.47). Catalysed by cysteine synthase: A4V04_03915.

[Further reactions]
Dimethyl sulfoxide => Dimethyl sulfide. Dimethyl sulfide + Menaquinone + H2O <=> Dimethyl sulfoxide + Menaquinol (R09501, EC 1.8.5.3). Catalysed by anaerobic dimethyl sulfoxide reductase subunit A: A4V04_04000.
Thiosulfate => Sulfite. Thiosulfate + Cyanide ion <=> Sulfite + Thiocyanate (R01931, EC 2.8.1.1). Catalysed by thiosulfate/3-mercaptopyruvate sulfurtransferase: A4V04_05335; thiosulfate sulfurtransferase: A4V04_03020.
Thiosulfate <=> Hydrogen sulfide + Sulfite. Thiosulfate + Menaquinol <=> Sulfite + Hydrogen sulfide + Menaquinone (R10149, EC 1.8.5.5). Catalysed by thiosulfate reductase / polysulfide reductase chain A: A4V04_07945.
Acrylic acid <=> Propanoate (R13556, EC 1.3.-.-). Catalysed by acrylate reductase flavoprotein subunit: A4V04_09550, A4V04_10515; acrylate reductase cytochrome subunit: A4V04_10520.

[Other genes on the map]
A4V04_02760: aliphatic sulfonate ABC transporter [K15553]
A4V04_05245: hypothetical protein [K15553]
A4V04_06980: ABC transporter substrate-binding protein [K15553]
A4V04_10375: aliphatic sulfonate ABC transporter [K15553]
A4V04_06970: ABC transporter permease [K15554]
A4V04_10385: ABC transporter permease [K15554]
A4V04_06975: mannosyltransferase [K15555; EC 7.6.2.14]
A4V04_10380: aliphatic sulfonate ABC transporter ATP-binding protein [K15555; EC 7.6.2.14]

The pathway described above: Sulfur metabolism - Burkholderiales bacterium YL45
KEGG pathway bbay00920
Class: Metabolism > Energy metabolism

[Modules complete in this genome]
Cysteine biosynthesis, serine => cysteine (M00021)
